Carbohydrate-active enzymes of one genome, by CAZy family (locus or protein name [GenBank protein]).
Glycoside Hydrolases (GH) in 14 proteins; GlycosylTransferases (GT) in 19 proteins; Carbohydrate-Binding Modules (CBM) in 7 proteins

GH3
  KFV05_07625 (NagZ) (fragment) [UTH01588.1]
GH13
  KFV05_12170 (TreC) [UTH02398.1]
  KFV05_02245 [UTH02841.1]
  KFV05_01245 [UTH02652.1]
GH32
  KFV05_02770 [UTH02928.1]
GH73
  KFV05_08805 [UTH01810.1]
  KFV05_04260 [UTH03209.1]
GHnc
  KFV05_05020 [UTH03351.1]
  KFV05_07795 [UTH01621.1]
  KFV05_03985 [UTH03155.1]
GT2
  KFV05_05295 [UTH03405.1]
  KFV05_04290 [UTH03578.1]
  KFV05_04330 (fragment) [UTH03221.1]
GT4
  KFV05_06465 (BshA) [UTH01371.1]
  KFV05_11215 (GtfA) [UTH02232.1]
  KFV05_11240 (GtfA) [UTH02237.1]
  KFV05_04310 [UTH03217.1]
  KFV05_04295 [UTH03214.1]
GT5
  KFV05_04975 [UTH03344.1]
GT8
  KFV05_11210 (GtfB) (fragment) [UTH02231.1]
  KFV05_11235 (GtfB) [UTH02236.1]
GT28
  KFV05_04180 [UTH03193.1]
  KFV05_06265 [UTH01336.1]
GT35
  KFV05_04980 [UTH03345.1]
GT51
  KFV05_06425 [UTH01363.1]
  KFV05_08490 [UTH01751.1]
  KFV05_09800 [UTH01969.1]
GT119
  KFV05_10845 [UTH02161.1]
  KFV05_04690 [UTH03290.1]
CBM48+GH13
  KFV05_04955 (PulA) [UTH03340.1]
  KFV05_04960 (GlgB) [UTH03341.1]
CBM50
  KFV05_06605 [UTH01398.1]
CBM50+CBM50
  KFV05_03505 [UTH03064.1]
CBM50+CBM50+CBM50
  KFV05_11340 [UTH02254.1]
CBM50+CBM50+GHnc
  KFV05_10890 [UTH02168.1]
  KFV05_10885 [UTH02167.1]

The entry described above is Macrococcoides canis Epi0089.